Glycerolipid metabolism - Anoxybacillus dikiliensis
KEGG pathway anox00561
Organism: Anoxybacillus dikiliensis (Prokaryotes > Bacteria > Bacilli > Anoxybacillus)
The steps and any description are KEGG's general ones. This genome's genes are matched to them by orthology.
Only part of this genome's gene assignments is listed here.
Class: Metabolism > Lipid metabolism

Reactions:
Glycerol => sn-Glycerol 3-phosphate. ATP + Glycerol <=> ADP + sn-Glycerol 3-phosphate (R00847, EC 2.7.1.30). Catalysed by glycerol kinase: glpK (ACPF7I_06770).
